Organism: Pseudomonas trivialis. Proteins placed by automatic annotation (unreviewed entries).

Member: GDP-mannose 6-dehydrogenase (EC 1.1.1.132). Genes: AA957_09045 (A0A0H5APT1)
  GDP-alpha-D-mannose + 2 NAD(+) + H2O = GDP-alpha-D-mannuronate + 2 NADH + 3 H(+) [RHEA:21728]
Member: mannuronan 5-epimerase (EC 5.1.3.37). Genes: AA957_09070 (A0A0H5APT5)
  [(1->4)-beta-D-mannuronosyl](n) = [alginate](n) [RHEA:45572]
Other members. Genes: AA957_09085 (A0A0H5A5E3), AA957_09095 (A0A0H5A5R2), AA957_12550 (A0A0H5A7L0), AA957_09090 (A0A0H5A9J2), AA957_09075 (A0A0H5AFZ5), AA957_12555 (A0A0H5ARJ4)

Pathway: alginate biosynthesis (glycan biosynthesis) in Pseudomonas trivialis.
